Lipid IV(A) biosynthesis in Rickettsia felis str. Pedreira

Class: Glycolipid biosynthesis. Proteins placed by automatic annotation (unreviewed entries).

Sub-pathway: lipid IV(A) from (3R)-3-hydroxytetradecanoyl-[acyl-carrier-protein] and UDP-N-acetyl-alpha-D-glucosamine
Step 1 of 6: acyl-[acyl-carrier-protein]--UDP-N-acetylglucosamine O-acyltransferase (EC 2.3.1.129). Genes: lpxA (RFEPED_0935, A0A0F3MS11)
  a (3R)-hydroxyacyl-[ACP] + UDP-N-acetyl-alpha-D-glucosamine = a UDP-3-O-[(3R)-3-hydroxyacyl]-N-acetyl-alpha-D-glucosamine + holo-[ACP] [RHEA:67812]
Step 2 of 6: UDP-3-O-acyl-N-acetylglucosamine deacetylase (EC 3.5.1.108). Genes: lpxC (RFEPED_1396, A0A0F3MTI7)
  a UDP-3-O-[(3R)-3-hydroxyacyl]-N-acetyl-alpha-D-glucosamine + H2O = a UDP-3-O-[(3R)-3-hydroxyacyl]-alpha-D-glucosamine + acetate [RHEA:67816]
Step 6 of 6: tetraacyldisaccharide 4'-kinase (EC 2.7.1.130). Genes: lpxK (RFEPED_0702, A0A0F3MS97)
  a lipid A disaccharide + ATP = a lipid IVA + ADP + H(+) [RHEA:67840]
